L-proline degradation into L-glutamate in Halorubrum californiense DSM 19288

Class: Amino-acid degradation. Proteins placed by automatic annotation (unreviewed entries).

Sub-pathway: L-glutamate from L-proline
Step 1 of 2: proline dehydrogenase (EC 1.5.5.2). Genes: C463_13489 (M0E0G2)
  L-proline + a quinone = (S)-1-pyrroline-5-carboxylate + a quinol + H(+) [RHEA:23784]
